Organism: Chlamydomonas reinhardtii
Source: MapMan bin assignment (PLAZA 5.0)

Genes assigned to this bin (1):
- CHLRE_04g216600v5 (uncharacterized protein)

MapMan bin: Protein homeostasis > ubiquitin-proteasome system > 26S proteasome > 19S regulatory particle > ATPase components > regulatory component RPT6
Identifier: 19.2.5.2.1.6
Parent bin: Protein homeostasis > ubiquitin-proteasome system > 26S proteasome > 19S regulatory particle > ATPase components
